Fatty acid synthesis in Acetivibrio cellulolyticus CD2
Subsystem of AGORA2 Acetivibrio cellulolyticus CD2, a genome-scale metabolic model of Acetivibrio cellulolyticus CD2, version 2.01. It holds 88 reactions and 31 genes.

reaction | equation | compartment | EC | gene rule | PMID
Fatty-Acid- Coenzyme A Ligase (Tetradecanoate) | ATP + CoA + tetradecanoate (n-C14:0) -> AMP + Diphosphate + Tetradecanoyl-CoA (n-C14:0CoA) | cytosol | 6.2.1.3 | ACECE_RS27635 or ACECE_RS0218665 or ACECE_RS0218475 or ACECE_RS0214595 or ACECE_RS0203625 or ACECE_RS0218870 or ACECE_RS0202340 or ACECE_RS28085 or ACECE_RS0218840 or ACECE_RS28470 or ACECE_RS0214110 or ACECE_RS0211080 or ACECE_RS0219625 or ACECE_RS0221125 or ACECE_RS0217115 or ACECE_RS0216670 or ACECE_RS0212755 or ACECE_RS0215925 or ACECE_RS0221005 or ACECE_RS0218845 | -
C160 Fatty Acid Activation | ATP + CoA + Hexadecanoate (n-C16:0) -> AMP + Palmitoyl-CoA (n-C16:0CoA) + Diphosphate | cytosol | 6.2.1.3 | ACECE_RS0218475 or ACECE_RS0214595 or ACECE_RS0203625 or ACECE_RS27635 or ACECE_RS0218665 or ACECE_RS0202340 or ACECE_RS28085 or ACECE_RS28470 or ACECE_RS0218840 or ACECE_RS0218870 or ACECE_RS0216670 or ACECE_RS0214110 or ACECE_RS0211080 or ACECE_RS0219625 or ACECE_RS0217115 or ACECE_RS0221125 or ACECE_RS0218845 or ACECE_RS0212755 or ACECE_RS0221005 or ACECE_RS0215925 | -
Fatty-Acid- Coenzyme A Ligase (Hexadecenoate) | ATP + CoA + Hexadecenoate (n-C16:1) <-> AMP + Hexadecenoyl-CoA (n-C16:1CoA) + Diphosphate | cytosol | - | ACECE_RS0218870 or ACECE_RS0218840 or ACECE_RS28470 or ACECE_RS28085 or ACECE_RS0202340 or ACECE_RS0218665 or ACECE_RS27635 or ACECE_RS0203625 or ACECE_RS0214595 or ACECE_RS0218475 or ACECE_RS0215925 or ACECE_RS0221005 or ACECE_RS0212755 or ACECE_RS0218845 or ACECE_RS0217115 or ACECE_RS0221125 or ACECE_RS0219625 or ACECE_RS0214110 or ACECE_RS0211080 or ACECE_RS0216670 | -
C180 Fatty Acid Activation | ATP + CoA + octadecanoate (n-C18:0) -> AMP + Diphosphate + Stearoyl-CoA (n-C18:0CoA) | cytosol | 6.2.1.3 | ACECE_RS0216670 or ACECE_RS0214110 or ACECE_RS0211080 or ACECE_RS0219625 or ACECE_RS0217115 or ACECE_RS0221125 or ACECE_RS0218845 or ACECE_RS0212755 or ACECE_RS0221005 or ACECE_RS0215925 or ACECE_RS0218475 or ACECE_RS0214595 or ACECE_RS0203625 or ACECE_RS27635 or ACECE_RS0218665 or ACECE_RS0202340 or ACECE_RS28085 or ACECE_RS0218840 or ACECE_RS28470 or ACECE_RS0218870 | -
C181 Fatty Acid Activation | ATP + CoA + octadecenoate (n-C18:1) -> AMP + Octadecenoyl-CoA (n-C18:1CoA) + Diphosphate | cytosol | 6.2.1.3 | ACECE_RS0218870 or ACECE_RS0202340 or ACECE_RS28085 or ACECE_RS0218840 or ACECE_RS28470 or ACECE_RS27635 or ACECE_RS0218665 or ACECE_RS0218475 or ACECE_RS0214595 or ACECE_RS0203625 or ACECE_RS0212755 or ACECE_RS0215925 or ACECE_RS0221005 or ACECE_RS0218845 or ACECE_RS0211080 or ACECE_RS0214110 or ACECE_RS0219625 or ACECE_RS0221125 or ACECE_RS0217115 or ACECE_RS0216670 | -
fatty-acid--CoA ligase (ANTEISO15) | ATP + CoA + Fatty acid (Anteiso-C15:0) <-> fa4coa,Anteiso-C15:0 CoA Anteisopentadecanoyl-CoA + AMP + Diphosphate | cytosol | 6.2.1.3 | ACECE_RS0217115 or ACECE_RS0221125 or ACECE_RS0219625 or ACECE_RS0211080 or ACECE_RS0214110 or ACECE_RS0216670 or ACECE_RS0221005 or ACECE_RS0215925 or ACECE_RS0212755 or ACECE_RS0218845 or ACECE_RS0218665 or ACECE_RS27635 or ACECE_RS0203625 or ACECE_RS0214595 or ACECE_RS0218475 or ACECE_RS0218870 or ACECE_RS28470 or ACECE_RS0218840 or ACECE_RS28085 or ACECE_RS0202340 | -
fatty-acid--CoA ligase (ANTEISO17) | ATP + CoA + Fatty acid (Anteiso-C17:0) <-> fa12coa,Anteiso-C17:0 CoA Anteisoheptadecanoyl-CoA + AMP + Diphosphate | cytosol | 6.2.1.3 | ACECE_RS0218475 or ACECE_RS0203625 or ACECE_RS0214595 or ACECE_RS27635 or ACECE_RS0218665 or ACECE_RS28085 or ACECE_RS0202340 or ACECE_RS0218840 or ACECE_RS28470 or ACECE_RS0218870 or ACECE_RS0216670 or ACECE_RS0219625 or ACECE_RS0214110 or ACECE_RS0211080 or ACECE_RS0217115 or ACECE_RS0221125 or ACECE_RS0218845 or ACECE_RS0212755 or ACECE_RS0215925 or ACECE_RS0221005 | -
fatty-acid--CoA ligase (ISO14) | ATP + CoA + Fatty acid (Iso-C14:0) <-> AMP + fa1coa,Iso-C14:0 CoA Isotetradecanoyl-CoA + Diphosphate | cytosol | 6.2.1.3 | ACECE_RS28470 or ACECE_RS0218840 or ACECE_RS0202340 or ACECE_RS28085 or ACECE_RS0218870 or ACECE_RS0214595 or ACECE_RS0203625 or ACECE_RS0218475 or ACECE_RS0218665 or ACECE_RS27635 or ACECE_RS0218845 or ACECE_RS0221005 or ACECE_RS0215925 or ACECE_RS0212755 or ACECE_RS0216670 or ACECE_RS0221125 or ACECE_RS0217115 or ACECE_RS0211080 or ACECE_RS0214110 or ACECE_RS0219625 | -
fatty-acid--CoA ligase (ISO15) | ATP + CoA + Fatty acid (Iso-C15:0) <-> AMP + fa3coa,Iso-C15:0 CoA Isopentadecanoyl-CoA + Diphosphate | cytosol | 6.2.1.3 | ACECE_RS28470 or ACECE_RS0218840 or ACECE_RS28085 or ACECE_RS0202340 or ACECE_RS0218870 or ACECE_RS0203625 or ACECE_RS0214595 or ACECE_RS0218475 or ACECE_RS0218665 or ACECE_RS27635 or ACECE_RS0218845 or ACECE_RS0215925 or ACECE_RS0221005 or ACECE_RS0212755 or ACECE_RS0216670 or ACECE_RS0217115 or ACECE_RS0221125 or ACECE_RS0219625 or ACECE_RS0211080 or ACECE_RS0214110 | -
fatty-acid--CoA ligase (ISO16) | ATP + CoA + Fatty acid (iso-C16:0) <-> AMP + fa6coa,Iso-C16:0 CoA Isohexadecanoyl-CoA + Diphosphate | cytosol | 6.2.1.3 | ACECE_RS0218475 or ACECE_RS0203625 or ACECE_RS0214595 or ACECE_RS27635 or ACECE_RS0218665 or ACECE_RS28085 or ACECE_RS0202340 or ACECE_RS28470 or ACECE_RS0218840 or ACECE_RS0218870 or ACECE_RS0216670 or ACECE_RS0219625 or ACECE_RS0211080 or ACECE_RS0214110 or ACECE_RS0221125 or ACECE_RS0217115 or ACECE_RS0218845 or ACECE_RS0212755 or ACECE_RS0221005 or ACECE_RS0215925 | -
fatty-acid--CoA ligase (ISO17) | ATP + CoA + Fatty acid (Iso-C17:0) <-> AMP + fa11coa, Iso-C17:0 CoA Isoheptadecanoyl-CoA + Diphosphate | cytosol | 6.2.1.3 | ACECE_RS28470 or ACECE_RS0218840 or ACECE_RS0202340 or ACECE_RS28085 or ACECE_RS0218870 or ACECE_RS0214595 or ACECE_RS0203625 or ACECE_RS0218475 or ACECE_RS0218665 or ACECE_RS27635 or ACECE_RS0218845 or ACECE_RS0215925 or ACECE_RS0221005 or ACECE_RS0212755 or ACECE_RS0216670 or ACECE_RS0217115 or ACECE_RS0221125 or ACECE_RS0214110 or ACECE_RS0211080 or ACECE_RS0219625 | -
10-methyl-3-hydroxy-dodecanoyl-ACP hydro-lyase | 10-methyl-3-hydroxy-dodecanoyl-ACP -> 10-methyl-trans-dodec-2-enoyl-ACP + H2O | cytosol | 4.2.1.59 | - | -
10mtddec2eACP[c][e]:nad[c]P+ oxidoreductase (A-specific) | 10-methyl-trans-dodec-2-enoyl-ACP + H+ + NADPH -> 10-methyl-dodecanoyl-ACP + NADP+ | cytosol | 1.3.1.10 | - | -
10-methyl-dodecanoyl-ACPmalonyl-[acyl-carrier-protein] C-acyltransferase (decarboxylating) | 10-methyl-dodecanoyl-ACP + H+ + Malonyl-[acyl-carrier protein] -> 12-methyl-3-oxo-tetra-decanoyl-ACP + acyl carrier protein + CO2 | cytosol | 2.3.1.41 | (ACECE_RS0225115 or ACECE_RS0207285) and (ACECE_RS0218650 or ACECE_RS0218660 or ACECE_RS0224070 or ACECE_RS0219645 or ACECE_RS0206225) | -
12-methyl-3-oxo-tetra-decanoyl-ACPNADP+ oxidoreductase | 12-methyl-3-oxo-tetra-decanoyl-ACP + H+ + NADPH <-> 12-methyl-3-hydroxy-tetra-decanoyl-ACP + NADP+ | cytosol | 1.1.1.100 | ACECE_RS0225105 or ACECE_RS0202765 or ACECE_RS0223670 or ACECE_RS0217605 | -
12-methyl-3-hydroxy-tetra-decanoyl-ACP hydro-lyase | 12-methyl-3-hydroxy-tetra-decanoyl-ACP -> 12-methyl-trans-tetra-dec-2-enoyl-ACP + H2O | cytosol | 4.2.1.59 | - | -
12-methyl-trans-tetra-dec-2-enoyl-ACPNAD+ oxidoreductase (A-specific) | 12-methyl-trans-tetra-dec-2-enoyl-ACP + H+ + NADH -> 12-methyl-tetra-decanoyl-ACP + NAD+ | cytosol | 1.3.1.9 | - | -
12-methyl-tetra-decanoyl-ACPmalonyl-[acyl-carrier-protein] C-acyltransferase (decarboxylating) | 12-methyl-tetra-decanoyl-ACP + H+ + Malonyl-[acyl-carrier protein] -> 14-methyl-3-oxo-hexa-decanoyl-ACP + acyl carrier protein + CO2 | cytosol | 2.3.1.41 | (ACECE_RS0225115 or ACECE_RS0207285) and (ACECE_RS0218650 or ACECE_RS0224070 or ACECE_RS0218660 or ACECE_RS0219645 or ACECE_RS0206225) | -
14-methyl-3-oxo-hexa-decanoyl-ACPNADP+ oxidoreductase | 14-methyl-3-oxo-hexa-decanoyl-ACP + H+ + NADPH <-> 14-methyl-3-hydroxy-hexa-decanoyl-ACP + NADP+ | cytosol | 1.1.1.100 | ACECE_RS0225105 or ACECE_RS0202765 or ACECE_RS0217605 or ACECE_RS0223670 | -
14-methyl-3-hydroxy-hexa-decanoyl-ACP hydro-lyase | 14-methyl-3-hydroxy-hexa-decanoyl-ACP -> 14-methyl-trans-hexa-dec-2-enoyl-ACP + H2O | cytosol | 4.2.1.59 | - | -
14-methyl-trans-hexa-dec-2-enoyl-ACPNAD+ oxidoreductase (A-specific) | 14-methyl-trans-hexa-dec-2-enoyl-ACP + H+ + NADH -> 14-methyl-hexa-decanoyl-ACP + NAD+ | cytosol | 1.3.1.9 | - | -
Fatty-acyl-ACP synthase (n-C14:0ACP), reversed | acyl carrier protein + CO2 + H2O + Myristoyl-ACP (n-C14:0ACP) + 2 NADP+ -> Dodecanoyl-ACP (n-C12:0ACP) + 3 H+ + Malonyl-[acyl-carrier protein] + 2 NADPH | cytosol | - | - | -
3-oxoacyl-[acyl-carrier-protein] synthase (n-C14:0) | Dodecanoyl-ACP (n-C12:0ACP) + H+ + Malonyl-[acyl-carrier protein] -> 3-Oxotetradecanoyl-[acyl-carrier protein] + acyl carrier protein + CO2 | cytosol | 2.3.1.41 | (ACECE_RS0225115 or ACECE_RS0207285) and (ACECE_RS0219645 or ACECE_RS0206225 or ACECE_RS0218650 or ACECE_RS0218660 or ACECE_RS0224070) | -
3-oxoacyl-[acyl-carrier-protein] reductase (n-C14:0) | 3-Oxotetradecanoyl-[acyl-carrier protein] + H+ + NADPH <-> (R)-3-Hydroxytetradecanoyl-[acyl-carrier protein] + NADP+ | cytosol | 1.1.1.100 | ACECE_RS0225105 or ACECE_RS0202765 or ACECE_RS0223670 or ACECE_RS0217605 | -
3-oxoacyl-[acyl-carrier-protein] synthase (n-C10:0) | H+ + Malonyl-[acyl-carrier protein] + Octanoyl-ACP (n-C8:0ACP) -> 3-Oxodecanoyl-[acyl-carrier protein] + acyl carrier protein + CO2 | cytosol | 2.3.1.41 | (ACECE_RS0207285 or ACECE_RS0225115) and (ACECE_RS0218660 or ACECE_RS0224070 or ACECE_RS0218650 or ACECE_RS0206225 or ACECE_RS0219645) | -
3-oxoacyl-[acyl-carrier-protein] reductase (n-C10:0) | 3-Oxodecanoyl-[acyl-carrier protein] + H+ + NADPH <-> (R)-3-Hydroxydecanoyl-[acyl-carrier protein] + NADP+ | cytosol | 1.1.1.100 | ACECE_RS0225105 or ACECE_RS0202765 or ACECE_RS0217605 or ACECE_RS0223670 | -
10-methyl-undecanoyl-ACPmalonyl-[acyl-carrier-protein] C-acyltransferase (decarboxylating) | 10-methyl-undecanoyl-ACP + H+ + Malonyl-[acyl-carrier protein] -> 12-methyl-3-oxo-tridecanoyl-ACP + acyl carrier protein + CO2 | cytosol | 2.3.1.41 | (ACECE_RS0225115 or ACECE_RS0207285) and (ACECE_RS0219645 or ACECE_RS0206225 or ACECE_RS0218650 or ACECE_RS0224070 or ACECE_RS0218660) | -
12-methyl-3-oxo-tridecanoyl-ACPNADP+ oxidoreductase | 12-methyl-3-oxo-tridecanoyl-ACP + H+ + NADPH <-> 12-methyl-3-hydroxy-tridecanoyl-ACP + NADP+ | cytosol | 1.1.1.100 | ACECE_RS0217605 or ACECE_RS0223670 or ACECE_RS0202765 or ACECE_RS0225105 | -
11-methyl-dodecanoyl-ACPmalonyl-[acyl-carrier-protein] C-acyltransferase (decarboxylating) | 11-methyl-dodecanoyl-ACP + H+ + Malonyl-[acyl-carrier protein] -> 13-methyl-3-oxo-tetra-decanoyl-ACP + acyl carrier protein + CO2 | cytosol | 2.3.1.41 | (ACECE_RS0207285 or ACECE_RS0225115) and (ACECE_RS0219645 or ACECE_RS0206225 or ACECE_RS0218650 or ACECE_RS0218660 or ACECE_RS0224070) | -
13-methyl-3-oxo-tetra-decanoyl-ACPNADP+ oxidoreductase | 13-methyl-3-oxo-tetra-decanoyl-ACP + H+ + NADPH <-> 13-methyl-3-hydroxy-tetra-decanoyl-ACP + NADP+ | cytosol | 1.1.1.100 | ACECE_RS0225105 or ACECE_RS0223670 or ACECE_RS0217605 or ACECE_RS0202765 | -
13-methyl-3-hydroxy-tetra-decanoyl-ACP hydro-lyase | 13-methyl-3-hydroxy-tetra-decanoyl-ACP -> 13-methyl-trans-tetra-dec-2-enoyl-ACP + H2O | cytosol | 4.2.1.59 | - | -
13-methyl-trans-tetra-dec-2-enoyl-ACPNAD+ oxidoreductase (A-specific) | 13-methyl-trans-tetra-dec-2-enoyl-ACP + H+ + NADH -> 13-methyl-tetra-decanoyl-ACP + NAD+ | cytosol | 1.3.1.9 | - | -
13-methyl-tetra-decanoyl-ACPmalonyl-[acyl-carrier-protein] C-acyltransferase (decarboxylating) | 13-methyl-tetra-decanoyl-ACP + H+ + Malonyl-[acyl-carrier protein] -> 15-methyl-3-oxo-hexa-decanoyl-ACP + acyl carrier protein + CO2 | cytosol | 2.3.1.41 | (ACECE_RS0225115 or ACECE_RS0207285) and (ACECE_RS0218650 or ACECE_RS0224070 or ACECE_RS0218660 or ACECE_RS0219645 or ACECE_RS0206225) | -
15-methyl-3-oxo-hexa-decanoyl-ACPNADP+ oxidoreductase | 15-methyl-3-oxo-hexa-decanoyl-ACP + H+ + NADPH <-> 15-methyl-3-hydroxy-hexa-decanoyl-ACP + NADP+ | cytosol | 1.1.1.100 | ACECE_RS0223670 or ACECE_RS0217605 or ACECE_RS0202765 or ACECE_RS0225105 | -
15-methyl-3-hydroxy-hexa-decanoyl-ACP hydro-lyase | 15-methyl-3-hydroxy-hexa-decanoyl-ACP -> 15-methyl-trans-hexa-dec-2-enoyl-ACP + H2O | cytosol | 4.2.1.59 | - | -
15-methyl-trans-hexa-dec-2-enoyl-ACPNAD+ oxidoreductase (A-specific) | 15-methyl-trans-hexa-dec-2-enoyl-ACP + H+ + NADH -> 15-methyl-hexa-decanoyl-ACP + NAD+ | cytosol | 1.3.1.9 | - | -
3-oxoacyl-[acyl-carrier-protein] synthase (n-C12:0) | Decanoyl-ACP (n-C10:0ACP) + H+ + Malonyl-[acyl-carrier protein] -> 3-Oxododecanoyl-[acyl-carrier protein] + acyl carrier protein + CO2 | cytosol | 2.3.1.41 | (ACECE_RS0207285 or ACECE_RS0225115) and (ACECE_RS0218660 or ACECE_RS0224070 or ACECE_RS0218650 or ACECE_RS0206225 or ACECE_RS0219645) | -
3-oxoacyl-[acyl-carrier-protein] reductase (n-C12:0) | 3-Oxododecanoyl-[acyl-carrier protein] + H+ + NADPH <-> (R)-3-Hydroxydodecanoyl-[acyl-carrier protein] + NADP+ | cytosol | 1.1.1.100 | ACECE_RS0225105 or ACECE_RS0202765 or ACECE_RS0217605 or ACECE_RS0223670 | -
12-methyl-tridecanoyl-ACPmalonyl-[acyl-carrier-protein] C-acyltransferase (decarboxylating) | 12-methyl-tridecanoyl-ACP + H+ + Malonyl-[acyl-carrier protein] -> 14-methyl-3-oxo-pentadecanoyl-ACP + acyl carrier protein + CO2 | cytosol | 2.3.1.41 | (ACECE_RS0207285 or ACECE_RS0225115) and (ACECE_RS0218650 or ACECE_RS0224070 or ACECE_RS0218660 or ACECE_RS0219645 or ACECE_RS0206225) | -
14-methyl-3-oxo-pentadecanoyl-ACPNADP+ oxidoreductase | 14-methyl-3-oxo-pentadecanoyl-ACP + H+ + NADPH <-> 14-methyl-3-hydroxy-pentadecanoyl-ACP + NADP+ | cytosol | 1.1.1.100 | ACECE_RS0217605 or ACECE_RS0223670 or ACECE_RS0202765 or ACECE_RS0225105 | -
3-oxoacyl-[acyl-carrier-protein] synthase (n-C16:0) | H+ + Malonyl-[acyl-carrier protein] + Myristoyl-ACP (n-C14:0ACP) -> 3-Oxohexadecanoyl-[acyl-carrier protein] + acyl carrier protein + CO2 | cytosol | 2.3.1.41 | (ACECE_RS0225115 or ACECE_RS0207285) and (ACECE_RS0218650 or ACECE_RS0224070 or ACECE_RS0218660 or ACECE_RS0219645 or ACECE_RS0206225) | -
3-oxoacyl-[acyl-carrier-protein] reductase (n-C16:0) | 3-Oxohexadecanoyl-[acyl-carrier protein] + H+ + NADPH <-> R-3-hydroxypalmitoyl-[acyl-carrier protein] + NADP+ | cytosol | 1.1.1.100 | ACECE_RS0223670 or ACECE_RS0217605 or ACECE_RS0202765 or ACECE_RS0225105 | -
3-oxoacyl-[acyl-carrier-protein] synthase (n-C18:0) | H+ + Malonyl-[acyl-carrier protein] + Palmitoyl-ACP (n-C16:0ACP) -> 3-Oxooctadecanoyl-[acyl-carrier protein] + acyl carrier protein + CO2 | cytosol | 2.3.1.41 | (ACECE_RS0224070 or ACECE_RS0218660 or ACECE_RS0218650 or ACECE_RS0206225 or ACECE_RS0219645) and (ACECE_RS0225115 or ACECE_RS0207285) | -
3-oxoacyl-[acyl-carrier-protein] reductase (n-C18:0) | 3-Oxooctadecanoyl-[acyl-carrier protein] + H+ + NADPH <-> (R)-3-Hydroxyoctadecanoyl-[acyl-carrier protein] + NADP+ | cytosol | 1.1.1.100 | ACECE_RS0225105 or ACECE_RS0223670 or ACECE_RS0217605 or ACECE_RS0202765 | -
2-methylpropionyl-ACPmalonyl-[acyl-carrier-protein] C-acyltransferase (decarboxylating) | 2-methylpropionyl-ACP,isobutyryl-ACP + H+ + Malonyl-[acyl-carrier protein] -> 4-methyl-3-oxo-pentanoyl-ACP + acyl carrier protein + CO2 | cytosol | 2.3.1.41 | (ACECE_RS0225115 or ACECE_RS0207285) and (ACECE_RS0219645 or ACECE_RS0206225 or ACECE_RS0218650 or ACECE_RS0218660 or ACECE_RS0224070) | -
4-methyl-3-oxo-pentanoyl-ACPNADP+ oxidoreductase | 4-methyl-3-oxo-pentanoyl-ACP + H+ + NADPH <-> 4-methyl-3-hydroxy-pentanoyl-ACP + NADP+ | cytosol | 1.1.1.100 | ACECE_RS0217605 or ACECE_RS0223670 or ACECE_RS0202765 or ACECE_RS0225105 | -
3-methylbutanoyl-ACPmalonyl-[acyl-carrier-protein] C-acyltransferase (decarboxylating) | 3-methylbutanoyl-ACP,isovaleryl-ACP + H+ + Malonyl-[acyl-carrier protein] -> 5-methyl-3-oxo-hexanoyl-ACP + acyl carrier protein + CO2 | cytosol | 2.3.1.41 | (ACECE_RS0206225 or ACECE_RS0219645 or ACECE_RS0224070 or ACECE_RS0218660 or ACECE_RS0218650) and (ACECE_RS0207285 or ACECE_RS0225115) | -
5-methyl-3-oxo-hexanoyl-ACPNADP+ oxidoreductase | 5-methyl-3-oxo-hexanoyl-ACP + H+ + NADPH <-> 5-methyl-3-hydroxy-hexanoyl-ACP + NADP+ | cytosol | 1.1.1.100 | ACECE_RS0217605 or ACECE_RS0223670 or ACECE_RS0202765 or ACECE_RS0225105 | -
5-methyl-3-hydroxy-hexanoyl-ACP hydro-lyase | 5-methyl-3-hydroxy-hexanoyl-ACP -> 5-methyl-trans-hex-2-enoyl-ACP + H2O | cytosol | 4.2.1.59 | - | -
5mthex2eACP[c][e]:nad[c]P+ oxidoreductase (A-specific) | 5-methyl-trans-hex-2-enoyl-ACP + H+ + NADPH -> 5-methyl-hexanoyl-ACP + NADP+ | cytosol | 1.3.1.10 | - | -
5-methyl-hexanoyl-ACPmalonyl-[acyl-carrier-protein] C-acyltransferase (decarboxylating) | 5-methyl-hexanoyl-ACP + H+ + Malonyl-[acyl-carrier protein] -> 7-methyl-3-oxo-octanoyl-ACP + acyl carrier protein + CO2 | cytosol | 2.3.1.41 | (ACECE_RS0207285 or ACECE_RS0225115) and (ACECE_RS0218660 or ACECE_RS0224070 or ACECE_RS0218650 or ACECE_RS0206225 or ACECE_RS0219645) | -
7-methyl-3-oxo-octanoyl-ACPNADP+ oxidoreductase | 7-methyl-3-oxo-octanoyl-ACP + H+ + NADPH <-> 7-methyl-3-hydroxy-octanoyl-ACP + NADP+ | cytosol | 1.1.1.100 | ACECE_RS0225105 or ACECE_RS0223670 or ACECE_RS0217605 or ACECE_RS0202765 | -
7-methyl-3-hydroxy-octanoyl-ACP hydro-lyase | 7-methyl-3-hydroxy-octanoyl-ACP -> 7-methyl-trans-oct-2-enoyl-ACP + H2O | cytosol | 4.2.1.59 | - | -
7mtoct2eACP[c][e]:nad[c]P+ oxidoreductase (A-specific) | 7-methyl-trans-oct-2-enoyl-ACP + H+ + NADPH -> 7-methyl-octanoyl-ACP + NADP+ | cytosol | 1.3.1.10 | - | -
7-methyl-octanoyl-ACPmalonyl-[acyl-carrier-protein] C-acyltransferase (decarboxylating) | 7-methyl-octanoyl-ACP + H+ + Malonyl-[acyl-carrier protein] -> 9-methyl-3-oxo-decanoyl-ACP + acyl carrier protein + CO2 | cytosol | 2.3.1.41 | (ACECE_RS0218650 or ACECE_RS0218660 or ACECE_RS0224070 or ACECE_RS0219645 or ACECE_RS0206225) and (ACECE_RS0225115 or ACECE_RS0207285) | -
9-methyl-3-oxo-decanoyl-ACPNADP+ oxidoreductase | 9-methyl-3-oxo-decanoyl-ACP + H+ + NADPH <-> 9-methyl-3-hydroxy-decanoyl-ACP + NADP+ | cytosol | 1.1.1.100 | ACECE_RS0225105 or ACECE_RS0202765 or ACECE_RS0223670 or ACECE_RS0217605 | -
9-methyl-3-hydroxy-decanoyl-ACP hydro-lyase | 9-methyl-3-hydroxy-decanoyl-ACP -> 9-methyl-trans-dec-2-enoyl-ACP + H2O | cytosol | 4.2.1.59 | - | -
9-methyl-trans-dec-2-enoyl-ACPNAD+ oxidoreductase (A-specific) | 9-methyl-trans-dec-2-enoyl-ACP + H+ + NADH -> 9-methyl-decanoyl-ACP + NAD+ | cytosol | 1.3.1.9 | - | -
9-methyl-decanoyl-ACPmalonyl-[acyl-carrier-protein] C-acyltransferase (decarboxylating) | 9-methyl-decanoyl-ACP + H+ + Malonyl-[acyl-carrier protein] -> 11-methyl-3-oxo-dodecanoyl-ACP + acyl carrier protein + CO2 | cytosol | 2.3.1.41 | (ACECE_RS0225115 or ACECE_RS0207285) and (ACECE_RS0219645 or ACECE_RS0206225 or ACECE_RS0218650 or ACECE_RS0218660 or ACECE_RS0224070) | -
11-methyl-3-oxo-dodecanoyl-ACPNADP+ oxidoreductase | 11-methyl-3-oxo-dodecanoyl-ACP + H+ + NADPH <-> 11-methyl-3-hydroxy-dodecanoyl-ACP + NADP+ | cytosol | 1.1.1.100 | ACECE_RS0225105 or ACECE_RS0223670 or ACECE_RS0217605 or ACECE_RS0202765 | -
11-methyl-3-hydroxy-dodecanoyl-ACP hydro-lyase | 11-methyl-3-hydroxy-dodecanoyl-ACP -> 11-methyl-trans-dodec-2-enoyl-ACP + H2O | cytosol | 4.2.1.59 | - | -
11-methyl-trans-dodec-2-enoyl-ACPNAD+ oxidoreductase (A-specific) | 11-methyl-trans-dodec-2-enoyl-ACP + H+ + NADH -> 11-methyl-dodecanoyl-ACP + NAD+ | cytosol | 1.3.1.9 | - | -
4-methyl-3-oxo-hexanoyl-ACPmalonyl-[acyl-carrier-protein] C-acyltransferase (decarboxylating) | 2-methylbutanoyl-ACP,2-methylbutyryl-ACP + H+ + Malonyl-[acyl-carrier protein] -> 4-methyl-3-oxo-hexanoyl-ACP + acyl carrier protein + CO2 | cytosol | 2.3.1.41 | (ACECE_RS0224070 or ACECE_RS0218660 or ACECE_RS0218650 or ACECE_RS0206225 or ACECE_RS0219645) and (ACECE_RS0207285 or ACECE_RS0225115) | -
4-methyl-3-oxo-hexanoyl-ACPNADP+ oxidoreductase | 4-methyl-3-oxo-hexanoyl-ACP + H+ + NADPH <-> 4-methyl-3-hydroxy-hexanoyl-ACP + NADP+ | cytosol | 1.1.1.100 | ACECE_RS0225105 or ACECE_RS0223670 or ACECE_RS0217605 or ACECE_RS0202765 | -
4-methyl-3-hydroxy-hexanoyl-ACP hydro-lyase | 4-methyl-3-hydroxy-hexanoyl-ACP -> 4-methyl-trans-hex-2-enoyl-ACP + H2O | cytosol | 4.2.1.59 | - | -
4mthex2eACP[c][e]:nad[c]P+ oxidoreductase (A-specific) | 4-methyl-trans-hex-2-enoyl-ACP + H+ + NADPH -> 4-methyl-hexanoyl-ACP + NADP+ | cytosol | 1.3.1.10 | - | -
4-methyl-hexanoyl-ACPmalonyl-[acyl-carrier-protein] C-acyltransferase (decarboxylating) | 4-methyl-hexanoyl-ACP + H+ + Malonyl-[acyl-carrier protein] -> 6-methyl-3-oxo-octanoyl-ACP + acyl carrier protein + CO2 | cytosol | 2.3.1.41 | (ACECE_RS0224070 or ACECE_RS0218660 or ACECE_RS0218650 or ACECE_RS0206225 or ACECE_RS0219645) and (ACECE_RS0207285 or ACECE_RS0225115) | -
6-methyl-3-oxo-octanoyl-ACPNADP+ oxidoreductase | 6-methyl-3-oxo-octanoyl-ACP + H+ + NADPH <-> 6-methyl-3-hydroxy-octanoyl-ACP + NADP+ | cytosol | 1.1.1.100 | ACECE_RS0225105 or ACECE_RS0202765 or ACECE_RS0217605 or ACECE_RS0223670 | -
6-methyl-3-hydroxy-octanoyl-ACP hydro-lyase | 6-methyl-3-hydroxy-octanoyl-ACP -> 6-methyl-trans-oct-2-enoyl-ACP + H2O | cytosol | 4.2.1.59 | - | -
6-methyl-trans-oct-2-enoyl-ACPNAD+ oxidoreductase (A-specific) | 6-methyl-trans-oct-2-enoyl-ACP + H+ + NADH -> 6-methyl-octanoyl-ACP + NAD+ | cytosol | 1.3.1.9 | - | -
6-methyl-octanoyl-ACPmalonyl-[acyl-carrier-protein] C-acyltransferase (decarboxylating) | 6-methyl-octanoyl-ACP + H+ + Malonyl-[acyl-carrier protein] -> 8-methyl-3-oxo-decanoyl-ACP + acyl carrier protein + CO2 | cytosol | 2.3.1.41 | (ACECE_RS0219645 or ACECE_RS0206225 or ACECE_RS0218650 or ACECE_RS0224070 or ACECE_RS0218660) and (ACECE_RS0225115 or ACECE_RS0207285) | -
8-methyl-3-oxo-decanoyl-ACPNADP+ oxidoreductase | 8-methyl-3-oxo-decanoyl-ACP + H+ + NADPH <-> 8-methyl-3-hydroxy-decanoyl-ACP + NADP+ | cytosol | 1.1.1.100 | ACECE_RS0223670 or ACECE_RS0217605 or ACECE_RS0202765 or ACECE_RS0225105 | -
8-methyl-3-hydroxy-decanoyl-ACP hydro-lyase | 8-methyl-3-hydroxy-decanoyl-ACP -> 8-methyl-trans-dec-2-enoyl-ACP + H2O | cytosol | 4.2.1.59 | - | -
8-methyl-trans-dec-2-enoyl-ACPNAD+ oxidoreductase (A-specific) | 8-methyl-trans-dec-2-enoyl-ACP + H+ + NADH -> 8-methyl-decanoyl-ACP + NAD+ | cytosol | 1.3.1.9 | - | -
8-methyl-decanoyl-ACPmalonyl-[acyl-carrier-protein] C-acyltransferase (decarboxylating) | 8-methyl-decanoyl-ACP + H+ + Malonyl-[acyl-carrier protein] -> 10-methyl-3-oxo-dodecanoyl-ACP + acyl carrier protein + CO2 | cytosol | 2.3.1.41 | (ACECE_RS0218650 or ACECE_RS0224070 or ACECE_RS0218660 or ACECE_RS0219645 or ACECE_RS0206225) and (ACECE_RS0225115 or ACECE_RS0207285) | -
10-methyl-3-oxo-dodecanoyl-ACPNADP+ oxidoreductase | 10-methyl-3-oxo-dodecanoyl-ACP + H+ + NADPH <-> 10-methyl-3-hydroxy-dodecanoyl-ACP + NADP+ | cytosol | 1.1.1.100 | ACECE_RS0225105 or ACECE_RS0223670 or ACECE_RS0217605 or ACECE_RS0202765 | -
4-methyl-pentanoyl-ACPmalonyl-[acyl-carrier-protein] C-acyltransferase (decarboxylating) | 4-methyl-pentanoyl-ACP + H+ + Malonyl-[acyl-carrier protein] -> 6-methyl-3-oxo-heptanoyl-ACP + acyl carrier protein + CO2 | cytosol | 2.3.1.41 | (ACECE_RS0219645 or ACECE_RS0206225 or ACECE_RS0218650 or ACECE_RS0218660 or ACECE_RS0224070) and (ACECE_RS0225115 or ACECE_RS0207285) | -
6-methyl-3-oxo-heptanoyl-ACPNADP+ oxidoreductase | 6-methyl-3-oxo-heptanoyl-ACP + H+ + NADPH <-> 6-methyl-3-hydroxy-heptanoyl-ACP + NADP+ | cytosol | 1.1.1.100 | ACECE_RS0225105 or ACECE_RS0202765 or ACECE_RS0223670 or ACECE_RS0217605 | -
3-oxoacyl-[acyl-carrier-protein] synthase (n-C6:0) | Butyryl-ACP (n-C4:0ACP) + H+ + Malonyl-[acyl-carrier protein] -> 3-Oxohexanoyl-[acyl-carrier protein] + acyl carrier protein + CO2 | cytosol | 2.3.1.41 | (ACECE_RS0218650 or ACECE_RS0218660 or ACECE_RS0224070 or ACECE_RS0219645 or ACECE_RS0206225) and (ACECE_RS0207285 or ACECE_RS0225115) | -
3-oxoacyl-[acyl-carrier-protein] reductase (n-C6:0) | 3-Oxohexanoyl-[acyl-carrier protein] + H+ + NADPH <-> (R)-3-Hydroxyhexanoyl-[acyl-carrier protein] + NADP+ | cytosol | 1.1.1.100 | ACECE_RS0225105 or ACECE_RS0202765 or ACECE_RS0217605 or ACECE_RS0223670 | -
6-methyl-heptanoyl-ACPmalonyl-[acyl-carrier-protein] C-acyltransferase (decarboxylating) | 6-methyl-heptanoyl-ACP + H+ + Malonyl-[acyl-carrier protein] -> 8-methyl-3-oxo-nonanoyl-ACP + acyl carrier protein + CO2 | cytosol | 2.3.1.41 | (ACECE_RS0225115 or ACECE_RS0207285) and (ACECE_RS0218650 or ACECE_RS0218660 or ACECE_RS0224070 or ACECE_RS0219645 or ACECE_RS0206225) | -
8-methyl-3-oxo-nonanoyl-ACPNADP+ oxidoreductase | 8-methyl-3-oxo-nonanoyl-ACP + H+ + NADPH <-> 8-methyl-3-hydroxy-nonanoyl-ACP + NADP+ | cytosol | 1.1.1.100 | ACECE_RS0202765 or ACECE_RS0223670 or ACECE_RS0217605 or ACECE_RS0225105 | -
3-oxoacyl-[acyl-carrier-protein] synthase (n-C8:0) | H+ + Hexanoyl-ACP (n-C6:0ACP) + Malonyl-[acyl-carrier protein] -> 3-Oxooctanoyl-[acyl-carrier protein] + acyl carrier protein + CO2 | cytosol | 2.3.1.41 | (ACECE_RS0224070 or ACECE_RS0218660 or ACECE_RS0218650 or ACECE_RS0206225 or ACECE_RS0219645) and (ACECE_RS0225115 or ACECE_RS0207285) | -
3-oxoacyl-[acyl-carrier-protein] reductase (n-C8:0) | 3-Oxooctanoyl-[acyl-carrier protein] + H+ + NADPH <-> (R)-3-Hydroxyoctanoyl-[acyl-carrier protein] + NADP+ | cytosol | 1.1.1.100 | ACECE_RS0225105 or ACECE_RS0202765 or ACECE_RS0223670 or ACECE_RS0217605 | -
8-methyl-nonanoyl-ACPmalonyl-[acyl-carrier-protein] C-acyltransferase (decarboxylating) | 8-methyl-nonanoyl-ACP + H+ + Malonyl-[acyl-carrier protein] -> 10-methyl-3-oxo-undecanoyl-ACP + acyl carrier protein + CO2 | cytosol | 2.3.1.41 | (ACECE_RS0219645 or ACECE_RS0206225 or ACECE_RS0218650 or ACECE_RS0218660 or ACECE_RS0224070) and (ACECE_RS0225115 or ACECE_RS0207285) | -
10-methyl-3-oxo-undecanoyl-ACPNADP+ oxidoreductase | 10-methyl-3-oxo-undecanoyl-ACP + H+ + NADPH <-> 10-methyl-3-hydroxy-undecanoyl-ACP + NADP+ | cytosol | 1.1.1.100 | ACECE_RS0225105 or ACECE_RS0202765 or ACECE_RS0223670 or ACECE_RS0217605 | -
beta-ketoacyl-ACP synthase | Acetyl-ACP + H+ + Malonyl-[acyl-carrier protein] -> acyl carrier protein + Acetoacetyl-ACP + CO2 | cytosol | 2.3.1.41 | (ACECE_RS0218660 or ACECE_RS0224070 or ACECE_RS0218650 or ACECE_RS0206225 or ACECE_RS0219645) and (ACECE_RS0225115 or ACECE_RS0207285) | -
3-oxoacyl-[acyl-carrier-protein] reductase (n-C4:0) | Acetoacetyl-ACP + H+ + NADPH <-> (3R)-3-Hydroxyacyl-[acyl-carrier protein] + NADP+ | cytosol | 1.1.1.100 | ACECE_RS0225105 or ACECE_RS0202765 or ACECE_RS0217605 or ACECE_RS0223670 | -